Organism: Streptomyces luteoverticillatus. Proteins placed by automatic annotation (unreviewed entries).

Member: trehalose-phosphatase (EC 3.1.3.12). Genes: otsB (EKH77_18780, A0A3Q9G0W4)
  alpha,alpha-trehalose 6-phosphate + H2O = alpha,alpha-trehalose + phosphate [RHEA:23420]
Other members. Genes: treZ (EKH77_25075, A0A3Q9FZV7)

Pathway: trehalose biosynthesis (glycan biosynthesis) in Streptomyces luteoverticillatus.
